NAD biosynthesis in Secundilactobacillus malefermentans CBA3618

Genome GCF_008033155.1 (Bacilli); 4 of 9 orthologous groups present.

- PncB, Nicotinate phosphoribosyltransferase (COG1488; EC 6.3.4.21): FGL90_RS07150 (WP_147657524.1, 488 aa)
- NadD, Nicotinate mononucleotide adenylyltransferase (COG1057; EC 2.7.7.18): FGL90_RS00200 (WP_010619958.1, 210 aa)
- NadE, NAD+ synthase (COG0171; EC 6.3.1.5): FGL90_RS07155 (WP_147657526.1, 275 aa)
- PncC, Nicotinamide mononucleotide deamidase (COG1546; EC 3.5.1.42): FGL90_RS08390 (WP_010620692.1, 244 aa)
Not found in this genome: NadB (COG0029), NadA (COG0379), NadC (COG0157), NadR (COG1056), NadR3 (COG3172)
